Pathway: Biosynthesis of various other secondary metabolites - Yersinia massiliensis
KEGG pathway yma00997
Organism: Yersinia massiliensis (Prokaryotes > Bacteria > Enterobacteria > Yersinia)
Derived from the reference map by orthology, which does not show that the pathway is active here.
Class: Metabolism > Biosynthesis of other secondary metabolites

[Reactions]
  L-Lysine => N6-Hydroxy-L-lysine. L-Lysine + Oxygen + NADPH + H+ <=> N6-Hydroxy-L-lysine + NADP+ + H2O (R00448, EC 1.14.13.59). Catalysed by lysine N6-hydroxylase: DA391_18850.
  N6-Hydroxy-L-lysine => N6-Acetyl-N6-hydroxy-L-lysine. Acetyl-CoA + N6-Hydroxy-L-lysine <=> CoA + N6-Acetyl-N6-hydroxy-L-lysine (R03168, EC 2.3.1.102). Catalysed by acetyl CoA:N6-hydroxylysine acetyl transferase: DA391_18840.
  N6-Acetyl-N6-hydroxy-L-lysine => N2-Citryl-N6-acetyl-N6-hydroxy-L-lysine. Citrate + N6-Acetyl-N6-hydroxy-L-lysine + ATP <=> N2-Citryl-N6-acetyl-N6-hydroxy-L-lysine + AMP + Diphosphate (R10090, EC 6.3.2.38). Catalysed by N2-citryl-N6-acetyl-N6-hydroxylysine synthase: DA391_18835.
  N2-Citryl-N6-acetyl-N6-hydroxy-L-lysine => Aerobactin. N2-Citryl-N6-acetyl-N6-hydroxy-L-lysine + N6-Acetyl-N6-hydroxy-L-lysine + ATP <=> Aerobactin + AMP + Diphosphate (R10091, EC 6.3.2.39). Catalysed by aerobactin synthase: DA391_18845.
